L-valine biosynthesis in Limnovirga soli

Class: Amino-acid biosynthesis. Proteins placed by automatic annotation (unreviewed entries).

Sub-pathway: L-valine from pyruvate
Step 1 of 4: acetolactate synthase (EC 2.2.1.6). Genes: ilvB (GD597_13920, A0A8J8FEH1), ilvN (GD597_13915, A0A8J8FHR2)
  2 pyruvate + H(+) = (2S)-2-acetolactate + CO2 [RHEA:25249]
Step 3 of 4: dihydroxy-acid dehydratase (EC 4.2.1.9). Genes: ilvD (GD597_13930, A0A8J8JS51)
  (2R)-2,3-dihydroxy-3-methylbutanoate = 3-methyl-2-oxobutanoate + H2O [RHEA:24809]
  (2R,3R)-2,3-dihydroxy-3-methylpentanoate = (S)-3-methyl-2-oxopentanoate + H2O [RHEA:27694]
Step 4 of 4: branched-chain-amino-acid transaminase (EC 2.6.1.42). Genes: GD597_12145 (A0A8J8FJI5), ilvE (GD597_13935, A0A8J8JU18)
  L-valine + 2-oxoglutarate = 3-methyl-2-oxobutanoate + L-glutamate [RHEA:24813]
  L-leucine + 2-oxoglutarate = 4-methyl-2-oxopentanoate + L-glutamate [RHEA:18321]
  L-isoleucine + 2-oxoglutarate = (S)-3-methyl-2-oxopentanoate + L-glutamate [RHEA:24801]

Not placed at a step:
Other members. Genes: ilvC (GD597_13900, A0A8J8FEF4)
